L-proline biosynthesis in Teladorsagia circumcincta

Class: Amino-acid biosynthesis. Proteins placed by automatic annotation (unreviewed entries).

Other members. Genes: TELCIR_10476 (A0A2G9UC08)
